Organism: Colletotrichum trifolii. Proteins placed by automatic annotation (unreviewed entries).

Member: trehalose-phosphatase (EC 3.1.3.12). Genes: TPS2-1 (CTRI78_v009833, A0A4R8R055)
  alpha,alpha-trehalose 6-phosphate + H2O = alpha,alpha-trehalose + phosphate [RHEA:23420]

Pathway: trehalose biosynthesis (glycan biosynthesis) in Colletotrichum trifolii.
